Organism: Calamus simplicifolius
Source: MapMan bin assignment (PLAZA 5.0)

Genes assigned to this bin (2):
- CALSI_Maker00015833
- CALSI_Maker00004129

MapMan bin: Protein biosynthesis > translation initiation > Pre-Initiation Complex (PIC) module > eIF3 mRNA-to-PIC binding complex > component eIF3k
Identifier: 17.4.1.3.11
Parent bin: Protein biosynthesis > translation initiation > Pre-Initiation Complex (PIC) module > eIF3 mRNA-to-PIC binding complex
